Photosynthesis > photophosphorylation > photosystem II > photosynthetic acclimation > thylakoid grana stacking > regulatory factor (CURT)
Avicennia marina, MapMan bin assignment (PLAZA 5.0)

Identifier: 1.1.1.5.4.2
Parent bin: Photosynthesis > photophosphorylation > photosystem II > photosynthetic acclimation > thylakoid grana stacking

Genes assigned to this bin (6):
MSTRG.2594, MSTRG.4823, MSTRG.17313, MSTRG.3744, MSTRG.20882, MSTRG.17384
